Tricarboxylic acid cycle in Pelobacter propionicus DSM 2379

Class: Carbohydrate metabolism. Proteins placed by automatic annotation (unreviewed entries).

Sub-pathway: isocitrate from oxaloacetate
Step 2 of 2: aconitate hydratase (EC 4.2.1.3); 2-methylisocitrate dehydratase (EC 4.2.1.99). Genes: Ppro_1692 (A1APN5)
  citrate = D-threo-isocitrate [RHEA:10336]
  (2S,3R)-3-hydroxybutane-1,2,3-tricarboxylate = 2-methyl-cis-aconitate + H2O [RHEA:17941]

Sub-pathway: succinate from succinyl-CoA (ligase route)
Step 1 of 1: succinate--CoA ligase (ADP-forming) (EC 6.2.1.5); succinate--CoA ligase (GDP-forming) (EC 6.2.1.4). Genes: sucD (Ppro_1715, A1APQ7)
  succinate + ATP + CoA = succinyl-CoA + ADP + phosphate [RHEA:17661]
  GTP + succinate + CoA = succinyl-CoA + GDP + phosphate [RHEA:22120]

Not placed at a step:
Other members. Genes: Ppro_1134 (A1AN38)
